MapMan bin: Cell cycle organisation > mitosis and meiosis > meiotic recombination > meiotic double strand break initiation > accessory protein (PRD2/MEI4)
Species: Cardamine hirsuta
Database: MapMan bin assignment (PLAZA 5.0)
Identifier: 13.3.5.2.3
Parent bin: Cell cycle organisation > mitosis and meiosis > meiotic recombination > meiotic double strand break initiation

Genes assigned to this bin (1):
- CARHR271660
